Biotin biosynthesis in Eubacterium barkeri

Class: Cofactor biosynthesis. Proteins placed by automatic annotation (unreviewed entries).

Sub-pathway: biotin from 7,8-diaminononanoate
Step 1 of 2: dethiobiotin synthase (EC 6.3.3.3). Genes: bioD (SAMN04488579_103106, A0A1H3CHD4)
  (7R,8S)-7,8-diammoniononanoate + CO2 + ATP = (4R,5S)-dethiobiotin + ADP + phosphate + 3 H(+) [RHEA:15805]
  (7R,8S)-8-amino-7-(carboxyamino)nonanoate + ATP = (4R,5S)-dethiobiotin + ADP + phosphate + H(+) [RHEA:63684]
Step 2 of 2: biotin synthase (EC 2.8.1.6). Genes: bioB (SAMN04488579_103105, A0A1H3CHI2)
  (4R,5S)-dethiobiotin + (sulfur carrier)-SH + 2 reduced [2Fe-2S]-[ferredoxin] + 2 S-adenosyl-L-methionine = (sulfur carrier)-H + biotin + 2 5'-deoxyadenosine + 2 L-methionine + 2 oxidized [2Fe-2S]-[ferredoxin] [RHEA:22060]
